# Protein homeostasis > proteolysis > serine-type peptidase activities

Organism: Dioscorea dumetorum
Source: MapMan bin assignment (PLAZA 5.0)

Protein homeostasis > proteolysis > serine-type peptidase activities > S8-class protease (subtilisin) families (46):
- DDU002G0098
- DDU002G0172
- DDU059G0013
- DDU102G0278
- DDU185G0009
- DDU196G0008
- DDU197G0002
- DDU198G0008
- DDU205G0004
- DDU220G0001
- DDU256G0662
- DDU267G0007
- DDU273G0091
- DDU273G0199
- DDU285G0009
- DDU314G0122
- DDU325G0009
- DDU360G0017
- DDU389G0107
- DDU407G0244
- DDU425G0008
- DDU445G0097
- DDU469G0261
- DDU500G0170
- DDU503G0020
- DDU505G0005
- DDU505G0006
- DDU506G0029
- DDU512G0356
- DDU539G0081
- DDU539G0085
- DDU550G0643
- DDU565G0019
- DDU565G0164
- DDU576G0012
- DDU689G0023
- DDU689G0323
- DDU693G0831
- DDU736G0027
- DDU775G0056
- DDU835G0026
- DDU879G0279
- DDU879G0571
- DDU889G0011
- DDU889G0031
- DDU914G0030

Protein homeostasis > proteolysis > serine-type peptidase activities > S9-class plastidial glutamyl peptidase (CGEP) (1):
DDU256G0020

Protein homeostasis > proteolysis > serine-type peptidase activities > S10-class serine carboxypeptidase (SCPL) (49):
- DDU002G0005
- DDU029G0055
- DDU049G0320
- DDU059G0250
- DDU107G0020
- DDU174G0032
- DDU256G0016
- DDU272G0312
- DDU278G0011
- DDU278G0019
- DDU339G0016
- DDU407G0095
- DDU407G0102
- DDU407G0261
- DDU407G0274
- DDU407G0319
- DDU407G0412
- DDU407G0467
- DDU407G0477
- DDU407G0556
- DDU407G0565
- DDU407G0580
- DDU407G0602
- DDU422G0026
- DDU440G0155
- DDU500G0133
- DDU506G0058
- DDU539G0003
- DDU550G0410
- DDU550G0708
- DDU556G0031
- DDU556G0111
- DDU556G0851
- DDU556G1059
- DDU556G1317
- DDU580G0003
- DDU580G0006
- DDU606G0001
- DDU609G0005
- DDU689G0094
- DDU689G0299
- DDU739G0047
- DDU739G0310
- DDU816G0002
- DDU845G0039
- DDU876G0002
- DDU914G0029
- DDU914G0246
- DDU920G0003

Protein homeostasis > proteolysis > serine-type peptidase activities > S1-class protease (Deg) (12):
- DDU556G0893
- DDU693G0663
- DDU860G0008
- DDU693G0236
- DDU049G0491
- DDU027G0062
- DDU479G0006
- DDU274G0656
- DDU879G0296
- DDU105G0006
- DDU556G0946
- DDU035G0006

Protein homeostasis > proteolysis > serine-type peptidase activities > S16-class protease (LON) (11):
- DDU801G0274
- DDU524G0170
- DDU857G0023
- DDU314G0249
- DDU405G0014
- DDU002G0187
- DDU274G0658
- DDU524G0416
- DDU867G0013
- DDU274G0639
- DDU857G0032

Protein homeostasis > proteolysis > serine-type peptidase activities > S49-class plastidial protease (SppA) (5):
DDU473G0259, DDU473G0097, DDU843G0013, DDU473G0016, DDU843G0012

Protein homeostasis > proteolysis > serine-type peptidase activities > S54-class protease (RBL)) (27):
DDU002G0219, DDU059G0415, DDU126G0005, DDU126G0007, DDU151G0018, DDU153G0009, DDU219G0026, DDU256G0550, DDU274G0020, DDU286G0020, DDU351G0007, DDU445G0123, DDU482G0063, DDU512G0310, DDU526G0156, DDU550G0103, DDU550G0387, DDU556G1232, DDU565G0350, DDU613G0120, DDU613G0323, DDU693G0176, DDU711G0007, DDU736G0020, DDU879G0077,
DDU914G0042, DDU914G0169

Protein homeostasis > proteolysis > serine-type peptidase activities > S28-class serine carboxypeptidase (7):
- DDU693G0566
- DDU613G0361
- DDU252G0014
- DDU765G0014
- DDU739G0575
- DDU763G0002
- DDU764G0008

Protein homeostasis > proteolysis > serine-type peptidase activities > mitochondrion Clp-type protease complex (5):
DDU145G0036 DDU314G0436 DDU556G0446 DDU613G0237 DDU739G0224

Protein homeostasis > proteolysis > serine-type peptidase activities > chloroplast Clp-type protease complex (19):
- DDU009G0051
- DDU049G0166
- DDU049G0392
- DDU095G0011
- DDU144G0007
- DDU250G0004
- DDU256G0273
- DDU256G0479
- DDU362G0010
- DDU407G0275
- DDU412G0010
- DDU440G0107
- DDU526G0150
- DDU556G1266
- DDU565G0254
- DDU606G0109
- DDU609G0007
- DDU613G0756
- DDU681G0118

Identifier: 19.4.2
Parent bin: Protein homeostasis > proteolysis
Child terms with annotated genes: Protein homeostasis > proteolysis > serine-type peptidase activities > S8-class protease (subtilisin) families (46); Protein homeostasis > proteolysis > serine-type peptidase activities > S9-class plastidial glutamyl peptidase (CGEP) (1); Protein homeostasis > proteolysis > serine-type peptidase activities > S10-class serine carboxypeptidase (SCPL) (49); Protein homeostasis > proteolysis > serine-type peptidase activities > S1-class protease (Deg) (12); Protein homeostasis > proteolysis > serine-type peptidase activities > S16-class protease (LON) (11); Protein homeostasis > proteolysis > serine-type peptidase activities > S49-class plastidial protease (SppA) (5); Protein homeostasis > proteolysis > serine-type peptidase activities > S54-class protease (RBL)) (27); Protein homeostasis > proteolysis > serine-type peptidase activities > S28-class serine carboxypeptidase (7); Protein homeostasis > proteolysis > serine-type peptidase activities > mitochondrion Clp-type protease complex (5); Protein homeostasis > proteolysis > serine-type peptidase activities > chloroplast Clp-type protease complex (19)
